Organism: Escherichia coli (strain K12)
Category: Metabolite Pathway / Drug Action

## Reactions among these elements
1. Tetrahydrofolic acid + NADP <=> Dihydrofolic acid + NADPH; catalyst: Dihydrofolate reductase, dihydrofolate reductase (folA)

## Proteins
Dihydropteroate synthase (folP, P0AC13); Bifunctional protein folC (folC, P08192); Dihydrofolate reductase (folA, P0ABQ4)

## Compounds and other labels in the diagram
7,8-dihydropterin; 7,8-Dihydropteroic acid; Adenosine diphosphate; Adenosine triphosphate; Dihydrofolic acid; Hydrogen Ion; L-Glutamic acid; Magnesium; NADP; NADPH; p-Aminobenzoic acid; Phosphate; Potassium; Pyrophosphate; Tetrahydrofolate; Tetrahydrofolic acid

## Summary
Sulfameter, also known as sulfamethoxydiazine, is a long-acting antibacterial from the sulfonamide drug class. This drug is indicated in the treatment of leprosy, and urinary, and respiratory tract infections. It shows bacteriostatic effects against gram-positive and gram-negative bacteria. Sulfameter is a competitive inhibitor of the enzyme dihydropteroate synthase. This enzyme does the condensation of para-aminobenzoic acid (PABA) to produce folic acids. Without the synthesis of folate, the bacteria can not grow (bacteriostatic). Sulfameter is given orally as a tablet.

## References
PMID 29126136, PMID 23118736, PMID 4246303, PMID 17975809, PMID 8304179, PMID 1522070, PMID 9278503, PMID 3040739, PMID 1989505, PMID 3040734, PMID 350268, PMID 320005, PMID 6159575

Pathway: Sulfameter Action Pathway (SMP0126847, PW128452)